EMBL GEMs Hoeflea phototrophica DFL 43: Fatty acid activation
Organism: Hoeflea phototrophica DFL 43
3 reactions and 4 genes.
The model file names no subsystems; reactions are grouped by the subsystem or pathway that their identifiers have in BiGG, VMH, KEGG or MetaCyc, so a group may be only a fragment of its pathway.

1. Fatty acid  CoA ligase  hexadecanoate (FACOAL160), EC 6.2.1.3
   ATP + CoA + Hexadecanoate (n-C16:0) -> AMP + Palmitoyl-CoA (n-C16:0CoA) + Diphosphate  (cytosol)
   Genes: WP_007196060.1 or WP_007197898.1 or WP_007198336.1 or WP_007199895.1

2. Fatty acid  CoA ligase  hexadecenoate (FACOAL161)
   ATP + CoA + Hexadecenoate (n-C16:1) -> AMP + Hexadecenoyl-CoA (n-C16:1CoA) + Diphosphate  (cytosol)
   Genes: WP_007197898.1 or WP_007199895.1

3. Fatty acid  CoA ligase  octadecenoate (FACOAL181)
   ATP + CoA + Octadecenoate (n-C18:1) -> AMP + Octadecenoyl-CoA (n-C18:1CoA) + Diphosphate  (cytosol)
   Genes: WP_007197898.1 or WP_007199895.1